# Bacterial secretion system - Allosphingosinicella flava
KEGG pathway sflv03070
Organism: Allosphingosinicella flava (Prokaryotes > Bacteria > Alphaproteobacteria > Allosphingosinicella)
Derived from the reference map by orthology, which does not show that the pathway is active here.
Class: Environmental Information Processing > Membrane transport

[Genes]
* IC614_01805: TolC family outer membrane protein [K12340]
* gspD (IC614_06295): type II secretion system secretin GspD [K02453]
* IC614_01460: hypothetical protein [K02452]
* IC614_06290: type II secretory pathway component PulC [K02452]
* gspF (IC614_06305): type II secretion system inner membrane protein GspF [K02455]
* gspG (IC614_06310): type II secretion system major pseudopilin GspG [K02456]
* IC614_06315: GspH/FimT family pseudopilin [K02457]
* gspI (IC614_06320): type II secretion system minor pseudopilin GspI [K02458]
* gspJ (IC614_06325): type II secretion system minor pseudopilin GspJ [K02459]
* gspK (IC614_06330): type II secretion system minor pseudopilin GspK [K02460]
* IC614_06335: general secretion pathway protein GspL [K02461]
* IC614_06340: type II secretion system protein M [K02462]
* gspE (IC614_06300): type II secretion system ATPase GspE [K02454; EC 7.4.2.8]
* secD (IC614_07280): protein translocase subunit SecD [K12257]
* secF (IC614_07275): protein translocase subunit SecF [K03074]
* secE (IC614_00660): preprotein translocase subunit SecE [K03073]
* secG (IC614_04580): preprotein translocase subunit SecG [K03075]
* secY (IC614_06885): preprotein translocase subunit SecY [K03076]
* yajC (IC614_07285): preprotein translocase subunit YajC [K03210]
* yidC (IC614_02395): membrane protein insertase YidC [K03217]
* secA (IC614_04060): preprotein translocase subunit SecA [K03070; EC 7.4.2.8]
* ftsY (IC614_04235): signal recognition particle-docking protein FtsY [K03110]
* secB (IC614_04900): protein-export chaperone SecB [K03071]
* ffh (IC614_04215): signal recognition particle protein [K03106; EC 3.6.5.4]
* IC614_06590: twin-arginine translocase TatA/TatE family subunit [K03116]
* tatB (IC614_06585): twin-arginine translocase subunit TatB [K03117]
* tatC (IC614_06580): twin-arginine translocase subunit TatC [K03118]
